IMP biosynthesis via de novo pathway in Sphingopyxis alaskensis RB2256

Class: Purine metabolism. Proteins placed by automatic annotation (unreviewed entries).

Sub-pathway: IMP from 5-formamido-1-(5-phospho-D-ribosyl)imidazole-4-carboxamide
Step 1 of 1: IMP cyclohydrolase (EC 3.5.4.10); phosphoribosylaminoimidazolecarboxamide formyltransferase (EC 2.1.2.3). Genes: purH (Sala_3123, Q1GNE6)
  IMP + H2O = 5-formamido-1-(5-phospho-D-ribosyl)imidazole-4-carboxamide [RHEA:18445]
  (6R)-10-formyltetrahydrofolate + 5-amino-1-(5-phospho-beta-D-ribosyl)imidazole-4-carboxamide = 5-formamido-1-(5-phospho-D-ribosyl)imidazole-4-carboxamide + (6S)-5,6,7,8-tetrahydrofolate [RHEA:22192]

Sub-pathway: N(1)-(5-phospho-D-ribosyl)glycinamide from 5-phospho-alpha-D-ribose 1-diphosphate
Step 1 of 2: amidophosphoribosyltransferase (EC 2.4.2.14). Genes: purF (Sala_1541, Q1GSW8)
  5-phospho-beta-D-ribosylamine + L-glutamate + diphosphate = 5-phospho-alpha-D-ribose 1-diphosphate + L-glutamine + H2O [RHEA:14905]
Step 2 of 2: phosphoribosylamine--glycine ligase (EC 6.3.4.13). Genes: purD (Sala_3104, Q1GNG4)
  5-phospho-beta-D-ribosylamine + glycine + ATP = N(1)-(5-phospho-beta-D-ribosyl)glycinamide + ADP + phosphate + H(+) [RHEA:17453]

Sub-pathway: N(2)-formyl-N(1)-(5-phospho-D-ribosyl)glycinamide from N(1)-(5-phospho-D-ribosyl)glycinamide (10-formyl THF route)
Step 1 of 1: phosphoribosylglycinamide formyltransferase 1 (EC 2.1.2.2). Genes: purN (Sala_1758, Q1GSA1)
  N(1)-(5-phospho-beta-D-ribosyl)glycinamide + (6R)-10-formyltetrahydrofolate = N(2)-formyl-N(1)-(5-phospho-beta-D-ribosyl)glycinamide + (6S)-5,6,7,8-tetrahydrofolate + H(+) [RHEA:15053]

Sub-pathway: 5-amino-1-(5-phospho-D-ribosyl)imidazole from N(2)-formyl-N(1)-(5-phospho-D-ribosyl)glycinamide
Step 1 of 2: phosphoribosylformylglycinamidine synthase (EC 6.3.5.3). Genes: purL (Sala_2197, Q1GR16), purS (Sala_0590, Q1GVL1)
  N(2)-formyl-N(1)-(5-phospho-beta-D-ribosyl)glycinamide + L-glutamine + ATP + H2O = 2-formamido-N(1)-(5-O-phospho-beta-D-ribosyl)acetamidine + L-glutamate + ADP + phosphate + H(+) [RHEA:17129]

Sub-pathway: 5-amino-1-(5-phospho-D-ribosyl)imidazole-4-carboxylate from 5-amino-1-(5-phospho-D-ribosyl)imidazole (N5-CAIR route)
Step 1 of 2: 5-(carboxyamino)imidazole ribonucleotide synthase (EC 6.3.4.18). Genes: purK (Sala_2361, Q1GQK2)
  5-amino-1-(5-phospho-beta-D-ribosyl)imidazole + hydrogencarbonate + ATP = 5-carboxyamino-1-(5-phospho-D-ribosyl)imidazole + ADP + phosphate + 2 H(+) [RHEA:19317]
Step 2 of 2: 5-(carboxyamino)imidazole ribonucleotide mutase (EC 5.4.99.18). Genes: purE (Sala_2362, Q1GQK1)
  5-carboxyamino-1-(5-phospho-D-ribosyl)imidazole + H(+) = 5-amino-1-(5-phospho-D-ribosyl)imidazole-4-carboxylate [RHEA:13193]

Sub-pathway: 5-amino-1-(5-phospho-D-ribosyl)imidazole-4-carboxamide from 5-amino-1-(5-phospho-D-ribosyl)imidazole-4-carboxylate
Step 2 of 2: adenylosuccinate lyase (EC 4.3.2.2). Genes: Sala_1068 (Q1GU87)
  (2S)-2-[5-amino-1-(5-phospho-beta-D-ribosyl)imidazole-4-carboxamido]succinate = 5-amino-1-(5-phospho-beta-D-ribosyl)imidazole-4-carboxamide + fumarate [RHEA:23920]
  N(6)-(1,2-dicarboxyethyl)-AMP = fumarate + AMP [RHEA:16853]

Sub-pathway: formate from 10-formyl-5,6,7,8-tetrahydrofolate
Step 1 of 1: formyltetrahydrofolate deformylase (EC 3.5.1.10). Genes: purU (Sala_1837, Q1GS23)
  (6R)-10-formyltetrahydrofolate + H2O = (6S)-5,6,7,8-tetrahydrofolate + formate + H(+) [RHEA:19833]
